Cobalamine/B12 biosynthesis in Caloranaerobacter azorensis T3-1

Genome GCF_010669085.1 (Tissierellia); 18 of 24 orthologous groups present.

- CysG, Uroporphyrinogen-III C-methyltransferase (COG0007; EC 2.1.1.107): G3A45_RS03355 (WP_163234501.1, 504 aa)
  uroporphyrinogen III + 2 S-adenosyl-L-methionine = precorrin-2 + 2 S-adenosyl-L-homocysteine + H(+)
- CobF, Precorrin-2 methylase (COG2243; EC 2.1.1.130): G3A45_RS03430 (WP_163234511.1, 241 aa)
  precorrin-2 + S-adenosyl-L-methionine = precorrin-3A + S-adenosyl-L-homocysteine + H(+)
- CobJ, Precorrin-3B methylase (COG1010; EC 2.1.1.131): G3A45_RS03375 (WP_163234505.1, 246 aa)
  precorrin-3B + S-adenosyl-L-methionine = precorrin-4 + S-adenosyl-L-homocysteine + 3 H(+)
- CobM, Precorrin-4 methylase (COG2875; EC 2.1.1.133;EC 2.1.1.271): G3A45_RS03390 (WP_073195257.1, 253 aa)
  precorrin-4 + S-adenosyl-L-methionine = precorrin-5 + S-adenosyl-L-homocysteine; Co-precorrin-4 + S-adenosyl-L-methionine = Co-precorrin-5A + S-adenosyl-L-homocysteine + H(+)
- CobK, Precorrin-6x reductase (COG2099; EC 1.3.1.54): G3A45_RS03370 (WP_163234504.1, 255 aa)
  precorrin-6B + NADP(+) = precorrin-6A + NADPH + 2 H(+)
- CobL, Precorrin-6B methylase 1 (COG2241; EC 2.1.1.132): G3A45_RS03400 (WP_163234508.1, 207 aa)
  precorrin-6B + 2 S-adenosyl-L-methionine = precorrin-8X + 2 S-adenosyl-L-homocysteine + CO2 + 3 H(+)
- CobL, Precorrin-6B methylase 2 (COG2242; EC 2.1.1.132): G3A45_RS03395 (WP_250160178.1, 196 aa)
  precorrin-6B + 2 S-adenosyl-L-methionine = precorrin-8X + 2 S-adenosyl-L-homocysteine + CO2 + 3 H(+)
- CobH, Precorrin-8X methylmutase CbiC/CobH (COG2082; EC 5.4.99.61): G3A45_RS03410 (WP_163234509.1, 204 aa)
  precorrin-8X + 3 H(+) = hydrogenobyrinate
- CobB, Cobyrinic acid a,c-diamide synthase (COG1797; EC 6.3.5.9;EC6.3.5.11): G3A45_RS03420 (WP_250160182.1, 463 aa)
  hydrogenobyrinate + 2 L-glutamine + 2 ATP + 2 H2O = hydrogenobyrinate a,c-diamide + 2 L-glutamate + 2 ADP + 2 phosphate + 2 H(+); cob(II)yrinate + 2 L-glutamine + 2 ATP + 2 H2O = cob(II)yrinate a,c diamide + 2 L-glutamate + 2 ADP + 2 phosphate + 2 H(+)
- BtuR, ATP:corrinoid adenosyltransferase (COG2109; EC 2.5.1.17): G3A45_RS03485 (WP_163234519.1, 176 aa), G3A45_RS04980 (WP_073197061.1, 171 aa)
  (1) 2 cob(II)alamin + reduced [electron-transfer flavoprotein] + 2 ATP = 2 adenosylcob(III)alamin + 2 triphosphate + oxidized [electron-transfer flavoprotein] + 3 H(+). (2) 2 cob(II)yrinate a,c diamide + reduced [electron-transfer flavoprotein] + 2 ATP = 2 adenosylcob(III)yrinate a,c-diamide + 2 triphosphate + oxidized [electron-transfer flavoprotein] + 3 H(+)
- CobQ, Cobyric acid synthase (COG1492; EC 6.3.5.10): G3A45_RS03415 (WP_250160181.1, 507 aa)
  adenosylcob(III)yrinate a,c-diamide + 4 L-glutamine + 4 ATP + 4 H2O = adenosylcob(III)yrate + 4 L-glutamate + 4 ADP + 4 phosphate + 4 H(+)
- CbiB, Cobalamin biosynthesis protein CobD/CbiB (COG1270; EC 6.3.1.10): G3A45_RS05510 (WP_163234777.1, 318 aa)
  (1) (R)-1-aminopropan-2-yl phosphate + adenosylcob(III)yrate + ATP = adenosylcob(III)inamide phosphate + ADP + phosphate + H(+). (2) (R)-1-aminopropan-2-ol + adenosylcob(III)yrate + ATP = adenosylcob(III)inamide + ADP + phosphate + H(+)
- CobU, Adenosyl cobinamide kinase/adenosyl cobinamide phosphate guanylyltransferase (COG2087; EC 2.7.7.62;EC 2.7.1.156): G3A45_RS05480 (WP_035163656.1, 186 aa)
  adenosylcob(III)inamide phosphate + GTP + H(+) = adenosylcob(III)inamide-GDP + diphosphate; (1) adenosylcob(III)inamide + GTP = adenosylcob(III)inamide phosphate + GDP + H(+). (2) adenosylcob(III)inamide + ATP = adenosylcob(III)inamide phosphate + ADP + H(+)
- CobS, Cobalamin synthase CobS (adenosylcobinamide-GDP ribazoletransferase) (COG0368; EC 2.7.8.26): G3A45_RS05475 (WP_163234771.1, 244 aa)
  (1) alpha-ribazole + adenosylcob(III)inamide-GDP = adenosylcob(III)alamin + GMP + H(+). (2) alpha-ribazole 5'-phosphate + adenosylcob(III)inamide-GDP = adenosylcob(III)alamin 5'-phosphate + GMP + H(+)
- CbiK, Cobalamin biosynthesis protein CbiK, Co2+ chelatase (COG4822; EC 4.99.1.3): G3A45_RS03425 (WP_163234510.1, 268 aa)
  (1) Co-sirohydrochlorin + 2 H(+) = sirohydrochlorin + Co(2+). (2) Co-precorrin-2 + 3 H(+) = precorrin-2 + Co(2+)
- CbiG, Cobalt-precorrin 5A hydrolase (COG2073; EC 3.7.1.12): G3A45_RS03385 (WP_163234507.1, 346 aa)
  Co-precorrin-5A + H2O = Co-precorrin-5B + acetaldehyde + H(+)
- CbiD, Cobalt-precorrin-5B methyltransferase (COG1903; EC 2.1.1.195): G3A45_RS03405 (WP_250160180.1, 256 aa), G3A45_RS13385 (WP_250160179.1, 74 aa)
  Co-precorrin-5B + S-adenosyl-L-methionine = Co-precorrin-6A + S-adenosyl-L-homocysteine
- CobT, NaMN:DMB phosphoribosyltransferase (COG2038; EC 2.4.2.21): G3A45_RS06685 (WP_035163368.1, 348 aa)
  5,6-dimethylbenzimidazole + nicotinate beta-D-ribonucleotide = alpha-ribazole 5'-phosphate + nicotinate + H(+)
Not found in this genome: CobN (COG1429), CobT2 (COG4547), PduO (COG2096), CobY (COG2266), SirB (COG2138), CbiZ (COG1865)
